(R)-mevalonate degradation in Ureibacillus massiliensis 4400831 = CIP 108448 = CCUG 49529

Class: Metabolic intermediate metabolism. Proteins placed by automatic annotation (unreviewed entries).

Sub-pathway: (S)-3-hydroxy-3-methylglutaryl-CoA from (R)-mevalonate
Step 1 of 1: hydroxymethylglutaryl-CoA reductase (EC 1.1.1.88). Genes: CD30_13430 (A0A0A3J361)
  (R)-mevalonate + 2 NAD(+) + CoA = (3S)-3-hydroxy-3-methylglutaryl-CoA + 2 NADH + 2 H(+) [RHEA:14833]
